Galactose metabolism in Nesterenkonia sedimenti

Class: Carbohydrate metabolism. Proteins placed by automatic annotation (unreviewed entries).

Member: UDP-glucose 4-epimerase (EC 5.1.3.2). Genes: galE (HGQ17_11935, A0A7X8YEC8)
  UDP-alpha-D-glucose = UDP-alpha-D-galactose [RHEA:22168]
